# RNA processing > RNA modification > dihydrouridylation > tRNA dihydrouridine synthase

Organism: Miscanthus sinensis
Source: MapMan bin assignment (PLAZA 5.0)

Genes assigned to this bin (6):
Misin11G011900, Misin11G035100, Misin12G017200, Misin12G162300, Misin18G264400, Misin19G225000

Identifier: 16.5.4.1
Parent bin: RNA processing > RNA modification > dihydrouridylation
